Cell division > meiotic recombination > meiotic double strand break initiation
Physcomitrium patens, MapMan bin assignment (MapMan store resource 542)

Identifier: 13.3.2
Parent bin: Cell division > meiotic recombination
Child terms with annotated genes: Cell division > meiotic recombination > meiotic double strand break initiation > meiotic topoisomerase-VI complex (6); Cell division > meiotic recombination > meiotic double strand break initiation > accessory protein (PRD1/MEI1) (1); Cell division > meiotic recombination > meiotic double strand break initiation > accessory protein (PRD2/MEI4) (1)

Cell division > meiotic recombination > meiotic double strand break initiation > meiotic topoisomerase-VI complex (6):
pp3c11_21910v3.1 pp3c15_16330v3.1 pp3c25_9140v3.1 pp3c5_25480v3.1 pp3c7_26620v3.1 pp3c7_3940v3.1

Cell division > meiotic recombination > meiotic double strand break initiation > accessory protein (PRD1/MEI1) (1):
- pp3c15_15330v3.1

Cell division > meiotic recombination > meiotic double strand break initiation > accessory protein (PRD2/MEI4) (1):
pp3c7_6690v3.1
